Organism: Homo sapiens

Predicted complexes listed under this subunit:
- CXCL14, [this subunit], TRPM3 [hu.MAP3]

Subunit: PRR20C